# Valine, leucine and isoleucine biosynthesis - Pseudomonas thivervalensis
KEGG pathway pthv00290
Organism: Pseudomonas thivervalensis (Prokaryotes > Bacteria > other Gammaproteobacteria > Pseudomonas)
Projected from a reference pathway through KEGG orthologs, so not all of it need apply to this organism.
Only part of this genome's gene assignments is listed here.
Class: Metabolism > Amino acid metabolism

Leucine biosynthesis, 2-oxoisovalerate => 2-oxoisocaproate (module M00432, complete in this genome)
1) 3-Methyl-2-oxobutanoic acid + Acetyl-CoA => alpha-Isopropylmalate. alpha-Isopropylmalate + CoA <=> Acetyl-CoA + 3-Methyl-2-oxobutanoic acid + H2O (R01213, EC 2.3.3.13). Catalysed by 2-isopropylmalate synthase: leuA (CE140_14665).
2) alpha-Isopropylmalate <=> (2R,3S)-3-Isopropylmalate. alpha-Isopropylmalate <=> 2-Isopropylmaleate + H2O (R03968, EC 4.2.1.33). Catalysed by 3-isopropylmalate/(R)-2-methylmalate dehydratase large subunit: leuC (CE140_00395); 3-isopropylmalate/(R)-2-methylmalate dehydratase small subunit: leuD (CE140_00400). Then: (2R,3S)-3-Isopropylmalate <=> 2-Isopropylmaleate + H2O (R04001, EC 4.2.1.33). Catalysed by 3-isopropylmalate/(R)-2-methylmalate dehydratase large subunit: leuC; 3-isopropylmalate/(R)-2-methylmalate dehydratase small subunit: leuD.
3) (2R,3S)-3-Isopropylmalate => 4-Methyl-2-oxopentanoate. (2R,3S)-3-Isopropylmalate + NAD+ <=> (2S)-2-Isopropyl-3-oxosuccinate + NADH + H+ (R04426, EC 1.1.1.85). Catalysed by 3-isopropylmalate dehydrogenase: leuB (CE140_00410). Then: 4-Methyl-2-oxopentanoate + CO2 <=> (2S)-2-Isopropyl-3-oxosuccinate (R01652). Non-enzymatic.

Isoleucine biosynthesis, pyruvate => 2-oxobutanoate (module M00535, partly present)
1) Pyruvate => (R)-2-Methylmalate. Reaction R07399.
2) (R)-2-Methylmalate => 2-Methylmaleate. (R)-2-Methylmalate <=> 2-Methylmaleate + H2O (R03896, EC 4.2.1.35). Catalysed by 3-isopropylmalate/(R)-2-methylmalate dehydratase large subunit: leuC; 3-isopropylmalate/(R)-2-methylmalate dehydratase small subunit: leuD.
3) 2-Methylmaleate => D-erythro-3-Methylmalate. 2-Methylmaleate + H2O <=> D-erythro-3-Methylmalate (R03898, EC 4.2.1.35). Catalysed by 3-isopropylmalate/(R)-2-methylmalate dehydratase large subunit: leuC; 3-isopropylmalate/(R)-2-methylmalate dehydratase small subunit: leuD.
4) D-erythro-3-Methylmalate => 2-Oxobutanoate. 2-Oxobutanoate + CO2 + NADH + H+ <=> D-erythro-3-Methylmalate + NAD+ (R00994, EC 1.1.1.85). Catalysed by 3-isopropylmalate dehydrogenase: leuB.

Further reactions
  Pyruvate => (S)-2-Acetolactate. (S)-2-Acetolactate + CO2 <=> 2 Pyruvate (R00226, EC 2.2.1.6). Catalysed by acetolactate synthase I/II/III large subunit: ilvB (CE140_23535).
  3-Methyl-2-oxobutanoic acid => L-Valine. L-Valine + 2-Oxoglutarate <=> 3-Methyl-2-oxobutanoic acid + L-Glutamate (R01214, EC 2.6.1.42). Catalysed by branched-chain amino acid aminotransferase: CE140_02040.
  2-Oxobutanoate => (S)-2-Aceto-2-hydroxybutanoate. Pyruvate + 2-Oxobutanoate <=> (S)-2-Aceto-2-hydroxybutanoate + CO2 (R08648, EC 2.2.1.6). Catalysed by acetolactate synthase I/II/III large subunit: ilvB.
  (S)-3-Methyl-2-oxopentanoic acid => L-Isoleucine. L-Isoleucine + 2-Oxoglutarate <=> (S)-3-Methyl-2-oxopentanoic acid + L-Glutamate (R02199, EC 2.6.1.42). Catalysed by branched-chain amino acid aminotransferase: CE140_02040.
  L-Leucine <=> 4-Methyl-2-oxopentanoate. L-Leucine + 2-Oxoglutarate <=> 4-Methyl-2-oxopentanoate + L-Glutamate (R01090, EC 2.6.1.42). Catalysed by branched-chain amino acid aminotransferase: CE140_02040.

Modules complete in this genome
  Valine/isoleucine biosynthesis, pyruvate => valine / 2-oxobutanoate => isoleucine (M00019)
  Isoleucine biosynthesis, threonine => 2-oxobutanoate => isoleucine (M00570)
  Leucine biosynthesis, 2-oxoisovalerate => 2-oxoisocaproate (M00432)
